# Fanconi anemia pathway - Hyaena hyaena (striped hyena)
KEGG pathway hhv03460
Organism: Hyaena hyaena (striped hyena) (Eukaryotes > Animals > Mammals > Carnivora)
Derived from the reference map by orthology, which does not show that the pathway is active here.
Class: Genetic Information Processing > Replication and repair

## Interactions and regulation (reference wiring, genes placed by orthology)
- The complex of ATRIP + ATR phosphorylates FANCM, FANCA, FANCG and FANCI.
- FANCM binds FAAP24 and CENPS/CENPX.
- FAAP24 binds TELO2.
- TELO2 activates ATR.
- ATR phosphorylates BRCA1.
- The complex of USP1 + WDR48 inhibits FANCL.
- The complex of FANCM + FANCG + FANCL + FAAP100 + FANCA + FANCB + UBE2T + CENPS/CENPX + FANCC + FAAP24 + HES1 + FANCE + FANCF ubiquitinates FANCI and FANCD2.
- FANCD2 activates BRCA2 and FAN1.
- BRCA2 activates RAD51.
- FAN1 activates the complex of MLH1 + PMS2.
- The complex of BLM + RMI1 + RMI2 + TOP3A/TOP3B binds FANCM and RPA1 group (RPA1, RPA2, RPA3, RPA4).
- BRIP1 binds the complex of PALB2 + BRCA2.
- BRIP1 activates the complex of MLH1 + PMS2.
- The complex of PALB2 + BRCA2 activates RAD51C.

## Genes
- REV3L (120245242): DNA polymerase zeta catalytic subunit [K02350; EC 2.7.7.7]
- TOP3A (120228730): DNA topoisomerase 3-alpha [K03165; EC 5.6.2.1]
- TOP3B (120238869): DNA topoisomerase 3-beta-1 [K03165; EC 5.6.2.1]
- POLH (120231254): DNA polymerase eta isoform X1 [K03509; EC 2.7.7.7]
- POLI (120247384): DNA polymerase iota isoform X1 [K03510; EC 2.7.7.7]
- POLK (120240722): DNA polymerase kappa isoform X1 [K03511; EC 2.7.7.7]
- REV1 (120220807): DNA repair protein REV1 isoform X1 [K03515; EC 2.7.7.-]
- RAD51 (120232232): DNA repair protein RAD51 homolog 1 [K04482]
- HES1 (120230662): transcription factor HES-1 [K06054]
- ATR (120221751): serine/threonine-protein kinase ATR isoform X1 [K06640; EC 2.7.11.1]
- RPA1 (120246322): replication protein A 70 kDa DNA-binding subunit isoform X1 [K07466]
- MLH1 (120235095): DNA mismatch repair protein Mlh1 isoform X1 [K08734]
- BRCA2 (120236814): LOW QUALITY PROTEIN: breast cancer type 2 susceptibility protein [K08775]
- MUS81 (120240134): crossover junction endonuclease MUS81 [K08991; EC 3.1.22.-]
- SLX4 (120236475): structure-specific endonuclease subunit SLX4 [K10484]
- BRCA1 (120226086): breast cancer type 1 susceptibility protein isoform X1 [K10605; EC 2.3.2.27]
- FANCL (120246281): E3 ubiquitin-protein ligase FANCL isoform X1 [K10606; EC 2.3.2.27]
- RPA2 (120231351): replication protein A 32 kDa subunit [K10739]
- RPA3 (120248471): replication protein A 14 kDa subunit [K10740]
- RPA4 (120224970): replication protein A 30 kDa subunit [K10741]
- ERCC4 (120232720): DNA repair endonuclease XPF isoform X1 [K10848; EC 3.1.-.-]
- ERCC1 (120243406): DNA excision repair protein ERCC-1 isoform X1 [K10849]
- PMS2 (120227998): mismatch repair endonuclease PMS2 [K10858]
- RAD51C (120241914): DNA repair protein RAD51 homolog 3 isoform X1 [K10870]
- EME1 (120229019): crossover junction endonuclease EME1 isoform X1 [K10882; EC 3.1.22.-]
- EME2 (120241514): probable crossover junction endonuclease EME2 isoform X1 [K10883]
- FANCA (120228394): LOW QUALITY PROTEIN: Fanconi anemia group A protein [K10888]
- FANCB (120232943): Fanconi anemia group B protein [K10889]
- FANCC (120240843): Fanconi anemia group C protein [K10890]
- FANCD2 (120231330): Fanconi anemia group D2 protein [K10891]
- FANCE (120233781): Fanconi anemia group E protein isoform X1 [K10892]
- FANCF (120245992): Fanconi anemia group F protein [K10893]
- FANCG (120221299): Fanconi anemia group G protein isoform X1 [K10894]
- FANCI (120220170): Fanconi anemia group I protein isoform X1 [K10895]
- FANCM (120248954): Fanconi anemia group M protein [K10896]
- PALB2 (120233294): partner and localizer of BRCA2 isoform X1 [K10897]
- FAAP24 (120231718): Fanconi anemia core complex-associated protein 24 isoform X1 [K10898]
- BLM (120248901): Bloom syndrome protein isoform X1 [K10901; EC 5.6.2.4]
- ATRIP (120229276): ATR-interacting protein isoform X1 [K10905]
- RMI1 (120244075): recQ-mediated genome instability protein 1 isoform X1 [K10990]
- FAAP100 (120228231): Fanconi anemia core complex-associated protein 100 [K10993]
- TELO2 (120241608): telomere length regulation protein TEL2 homolog [K11137]
- CENPS (120233647): centromere protein S isoform X1 [K11511]
- USP1 (120247407): ubiquitin carboxyl-terminal hydrolase 1 isoform X1 [K11832; EC 3.4.19.12]
- UBE2T (120228919): ubiquitin-conjugating enzyme E2 T isoform X1 [K13960; EC 2.3.2.23]
- SLX1A (120242278): structure-specific endonuclease subunit SLX1 [K15078; EC 3.6.1.-]
- CENPX (120228068): centromere protein X isoform X1 [K15360]
- WDR48 (120235066): WD repeat-containing protein 48 [K15361]
- BRIP1 (120241928): LOW QUALITY PROTEIN: Fanconi anemia group J protein [K15362; EC 5.6.2.3]
- FAN1 (120220167): fanconi-associated nuclease 1 isoform X1 [K15363; EC 3.1.21.-, 3.1.4.1]
- RMI2 (120232695): recQ-mediated genome instability protein 2 [K15365]
- POLN (120231856): DNA polymerase nu [K16618; EC 2.7.7.7]
